# Riboflavin metabolism - Mycobacterium basiliense
KEGG pathway mbai00740
Organism: Mycobacterium basiliense (Prokaryotes > Bacteria > Actinomycetota > Mycobacterium)
Genes are placed on KEGG's reference pathway by orthology. The organism may not use every step.
Class: Metabolism > Metabolism of cofactors and vitamins

Riboflavin biosynthesis, plants and bacteria, GTP => riboflavin/FMN/FAD (module M00125, partly present)
1. GTP => 2,5-Diamino-6-(5-phospho-D-ribosylamino)pyrimidin-4(3H)-one. GTP + 4 H2O <=> Formate + 2,5-Diamino-6-(5-phospho-D-ribosylamino)pyrimidin-4(3H)-one + 2 Orthophosphate (R00425, EC 3.5.4.25). Catalysed by 3,4-dihydroxy 2-butanone 4-phosphate synthase / GTP cyclohydrolase II: ribBA_1 (MB901379_02052), ribBA_2 (MB901379_02651).
2. 2,5-Diamino-6-(5-phospho-D-ribosylamino)pyrimidin-4(3H)-one => 5-Amino-6-(5'-phosphoribosylamino)uracil. 2,5-Diamino-6-(5-phospho-D-ribosylamino)pyrimidin-4(3H)-one + H2O <=> 5-Amino-6-(5'-phosphoribosylamino)uracil + Ammonia (R03459, EC 3.5.4.26). Catalysed by diaminohydroxyphosphoribosylaminopyrimidine deaminase / 5-amino-6-(5-phosphoribosylamino)uracil reductase: ribD (MB901379_02048).
3. 5-Amino-6-(5'-phosphoribosylamino)uracil => 5-Amino-6-(5'-phospho-D-ribitylamino)uracil. 5-Amino-6-(5'-phospho-D-ribitylamino)uracil + NADP+ <=> 5-Amino-6-(5'-phosphoribosylamino)uracil + NADPH + H+ (R03458, EC 1.1.1.193). Catalysed by diaminohydroxyphosphoribosylaminopyrimidine deaminase / 5-amino-6-(5-phosphoribosylamino)uracil reductase: ribD.
4. 5-Amino-6-(5'-phospho-D-ribitylamino)uracil => 5-Amino-6-(1-D-ribitylamino)uracil. Reaction R07280. No gene is listed for this step.
5. New starting compound: D-Ribulose 5-phosphate => L-3,4-Dihydroxybutan-2-one 4-phosphate. D-Ribulose 5-phosphate <=> L-3,4-Dihydroxybutan-2-one 4-phosphate + Formate (R07281, EC 4.1.99.12). Catalysed by 3,4-dihydroxy 2-butanone 4-phosphate synthase / GTP cyclohydrolase II: ribBA_1, ribBA_2.
6. 5-Amino-6-(1-D-ribitylamino)uracil + L-3,4-Dihydroxybutan-2-one 4-phosphate => 6,7-Dimethyl-8-(D-ribityl)lumazine. 5-Amino-6-(1-D-ribitylamino)uracil + L-3,4-Dihydroxybutan-2-one 4-phosphate <=> 6,7-Dimethyl-8-(D-ribityl)lumazine + 2 H2O + Orthophosphate (R04457, EC 2.5.1.78). Catalysed by 6,7-dimethyl-8-ribityllumazine synthase: ribH (MB901379_02053).
7. 6,7-Dimethyl-8-(D-ribityl)lumazine => Riboflavin. 2 6,7-Dimethyl-8-(D-ribityl)lumazine <=> Riboflavin + 5-Amino-6-(1-D-ribitylamino)uracil (R00066, EC 2.5.1.9). Catalysed by riboflavin synthase: ribE (MB901379_02051).
8. Riboflavin => FMN. ATP + Riboflavin <=> ADP + FMN (R00549, EC 2.7.1.26). Catalysed by riboflavin kinase / FMN adenylyltransferase: ribF (MB901379_01741).
9. FMN => FAD. ATP + FMN <=> Diphosphate + FAD (R00161, EC 2.7.7.2). Catalysed by riboflavin kinase / FMN adenylyltransferase: ribF.

Further reactions
- Reduced FMN => Dimethylbenzimidazole. Reduced FMN + Oxygen <=> Dimethylbenzimidazole + D-Erythrose 4-phosphate + H2O (R09083, EC 1.13.11.79). Catalysed by 5,6-dimethylbenzimidazole synthase: MB901379_00464.
